A KEGG organism pathway
Organism: Phoxinus phoxinus (Eurasian minnow)
The steps and any description are KEGG's general ones. This genome's genes are matched to them by orthology.
Only part of this genome's gene assignments is listed here.

[Genes]
- st3gal3b (306998487): N-acetyllactosaminide alpha-2,3-sialyltransferase (sialyltransferase 6) [K00781; EC 2.4.3.6]
- st3gal3a (307007344): N-acetyllactosaminide alpha-2,3-sialyltransferase (sialyltransferase 6) [K00781; EC 2.4.3.6]

This pathway is Glycosaminoglycan biosynthesis - keratan sulfate - Phoxinus phoxinus (Eurasian minnow).
KEGG pathway pphx00533
Class: Metabolism > Glycan biosynthesis and metabolism
